L-tryptophan degradation via kynurenine pathway in Azospirillum lipoferum 4B

Class: Amino-acid degradation. Proteins placed by automatic annotation (unreviewed entries).

Sub-pathway: L-kynurenine from L-tryptophan
Step 1 of 2: tryptophan 2,3-dioxygenase (EC 1.13.11.11). Genes: kynA (AZOLI_p20248, G7ZCJ3)
  L-tryptophan + O2 = N-formyl-L-kynurenine [RHEA:24536]
